Isopentenyl diphosphate biosynthesis via mevalonate pathway in Candidatus Nitrosopelagicus brevis

Class: Isoprenoid biosynthesis. Proteins placed by automatic annotation (unreviewed entries).

Other members. Genes: A7X95_06305 (A0A0A7V7K6)
